Organism: Nitrospira moscoviensis. Proteins placed by automatic annotation (unreviewed entries).

Sub-pathway: sulfite from sulfate
Step 2 of 3: adenylyl-sulfate kinase (EC 2.7.1.25). Genes: cysC (NITMOv2_3842, A0A0K2GH14)
  adenosine 5'-phosphosulfate + ATP = 3'-phosphoadenylyl sulfate + ADP + H(+) [RHEA:24152]

Pathway: hydrogen sulfide biosynthesis (sulfur metabolism) in Nitrospira moscoviensis.
